A KEGG organism pathway
Organism: Brevibacillus sedimenti (Prokaryotes > Bacteria > Bacilli > Brevibacillus)
Projected from a reference pathway through KEGG orthologs, so not all of it need apply to this organism.
Only part of this genome's gene assignments is listed here.

## Reaction sequence 1
(1) Phosphatidate => CDP-diacylglycerol. CTP + Phosphatidate <=> Diphosphate + CDP-diacylglycerol (R01799, EC 2.7.7.41). Catalysed by phosphatidate cytidylyltransferase: IRT44_16290.
(2) CDP-diacylglycerol => Phosphatidylserine. CDP-diacylglycerol + L-Serine <=> CMP + Phosphatidylserine (R01800, EC 2.7.8.8). Catalysed by CDP-diacylglycerol---serine O-phosphatidyltransferase: pssA (IRT44_06155).
(3) Phosphatidylserine => Phosphatidylethanolamine. Phosphatidylserine <=> Phosphatidylethanolamine + CO2 (R02055, EC 4.1.1.65). Catalysed by phosphatidylserine decarboxylase: psd (IRT44_08115).

## Further reactions
* 1,2-Diacyl-sn-glycerol => Phosphatidate. ATP + 1,2-Diacyl-sn-glycerol <=> ADP + Phosphatidate (R02240, EC 2.7.1.107). Catalysed by diacylglycerol kinase (ATP): IRT44_12515; diacylglycerol kinase (ATP): IRT44_08160.
* sn-Glycero-3-phosphocholine => sn-Glycerol 3-phosphate + Choline. sn-Glycero-3-phosphocholine + H2O <=> Choline + sn-Glycerol 3-phosphate (R01030, EC 3.1.4.46). Catalysed by glycerophosphoryl diester phosphodiesterase: IRT44_04595, glpQ (IRT44_04775), IRT44_08075.
* sn-Glycerol 3-phosphate <=> Glycerone phosphate. sn-Glycerol 3-phosphate + NAD+ <=> Glycerone phosphate + NADH + H+ (R00842, EC 1.1.1.94). Catalysed by glycerol-3-phosphate dehydrogenase (NAD(P)+): IRT44_14295.
* 1-Acyl-sn-glycerol 3-phosphate => Phosphatidate. Phosphatidate + CoA <=> 1-Acyl-sn-glycerol 3-phosphate + Acyl-CoA (R02241, EC 2.3.1.51). Catalysed by 1-acyl-sn-glycerol-3-phosphate acyltransferase: IRT44_14255.
* Heptaprenylglycerol => Diacetylheptaprenylglycerol. Heptaprenylglycerol + 2 Acetyl-CoA <=> Diacetylheptaprenylglycerol + 2 CoA (R12701, EC 2.3.1.-). Catalysed by heptaprenylglycerol acetyltransferase: IRT44_03450.
* sn-Glycerol 3-phosphate <=> Glycerone phosphate. sn-Glycerol 3-phosphate + NADP+ <=> Glycerone phosphate + NADPH + H+ (R00844, EC 1.1.1.94). Catalysed by glycerol-3-phosphate dehydrogenase (NAD(P)+): IRT44_14295.
* sn-Glycerol 3-phosphate <=> Glycerone phosphate. sn-Glycerol 3-phosphate + FAD <=> Glycerone phosphate + FADH2 (R00848, EC 1.1.5.3). Catalysed by glycerol-3-phosphate dehydrogenase: IRT44_09515, IRT44_18140.
* sn-Glycerol 3-phosphate => 1-Acyl-sn-glycerol 3-phosphate. Acyl phosphate + sn-Glycerol 3-phosphate <=> 1-Acyl-sn-glycerol 3-phosphate + Orthophosphate (R12241, EC 2.3.1.275). Catalysed by acyl phosphate:glycerol-3-phosphate acyltransferase: plsY (IRT44_14290).
* sn-Glycero-3-phosphoethanolamine => Ethanolamine + sn-Glycerol 3-phosphate. sn-Glycero-3-phosphoethanolamine + H2O <=> Ethanolamine + sn-Glycerol 3-phosphate (R01470, EC 3.1.4.46). Catalysed by glycerophosphoryl diester phosphodiesterase: IRT44_04595, glpQ, IRT44_08075.
* 2-Acyl-sn-glycero-3-phosphoethanolamine => Phosphatidylethanolamine. Acyl-[acyl-carrier protein] + 2-Acyl-sn-glycero-3-phosphoethanolamine <=> Acyl-carrier protein + Phosphatidylethanolamine (R04864, EC 2.3.1.40). Catalysed by acyl-[acyl-carrier-protein]-phospholipid O-acyltransferase / long-chain-fatty-acid--[acyl-carrier-protein] ligase: IRT44_04820.
* CDP-diacylglycerol => Phosphatidylglycerophosphate. CDP-diacylglycerol + sn-Glycerol 3-phosphate <=> CMP + Phosphatidylglycerophosphate (R01801, EC 2.7.8.5). Catalysed by CDP-diacylglycerol---glycerol-3-phosphate 3-phosphatidyltransferase: pgsA (IRT44_16070).
* CDP-diacylglycerol + Phosphatidylglycerol => Cardiolipin. Phosphatidylglycerol + CDP-diacylglycerol <=> Cardiolipin + CMP (R02030, EC 2.7.8.41). Catalysed by cardiolipin synthase (CMP-forming): IRT44_03960.
* Phosphatidylglycerol => Cardiolipin. 2 Phosphatidylglycerol <=> Cardiolipin + Glycerol (R07390, EC 2.7.8.-). Catalysed by cardiolipin synthase A/B: cls (IRT44_05010).

## Other genes on the map
* IRT44_18755: alpha/beta hydrolase [K01048; EC 3.1.1.5]

The pathway described above: Glycerophospholipid metabolism - Brevibacillus sedimenti
KEGG pathway ased00564
Class: Metabolism > Lipid metabolism

## Modules complete in this genome
* Phosphatidylethanolamine (PE) biosynthesis, PA => PS => PE (M00093)
